Glycine biosynthesis in Halosaccharopolyspora lacisalsi

Class: Amino-acid biosynthesis. Proteins placed by automatic annotation (unreviewed entries).

Sub-pathway: glycine from L-serine
Step 1 of 1: glycine hydroxymethyltransferase (EC 2.1.2.1). Genes: glyA (FHX42_001351, A0A839DPU4), glyA (FHX42_003211, A0A839E283)
  (6R)-5,10-methylene-5,6,7,8-tetrahydrofolate + glycine + H2O = (6S)-5,6,7,8-tetrahydrofolate + L-serine [RHEA:15481]
